Pathway: D-Amino acid metabolism - Curtobacterium sp. BH-2-1-1
KEGG pathway cub00470
Organism: Curtobacterium sp. BH-2-1-1 (Prokaryotes > Bacteria > Actinomycetota > Curtobacterium)
Projected from a reference pathway through KEGG orthologs, so not all of it need apply to this organism.
Class: Metabolism > Metabolism of other amino acids

Reactions:
- L-Alanine <=> D-Alanine (R00401, EC 5.1.1.1). Catalysed by alanine racemase: BJK06_09610, BJK06_09615, BJK06_17725.
- D-Alanine => D-Alanyl-D-alanine. ATP + 2 D-Alanine <=> ADP + Orthophosphate + D-Alanyl-D-alanine (R01150, EC 6.3.2.4). Catalysed by D-alanine-D-alanine ligase: BJK06_01510, BJK06_08150, BJK06_17730.
- D-Glutamine => D-Glutamate. D-Glutamine + H2O <=> D-Glutamate + Ammonia (R01579, EC 3.5.1.2). Catalysed by phosphoribosylformylglycinamidine synthase subunit PurQ / glutaminase: BJK06_05370.
- D-Glutamate => UDP-N-acetylmuramoyl-L-alanyl-D-glutamate. ATP + UDP-N-acetylmuramoyl-L-alanine + D-Glutamate <=> ADP + Orthophosphate + UDP-N-acetylmuramoyl-L-alanyl-D-glutamate (R02783, EC 6.3.2.9). Catalysed by UDP-N-acetylmuramoylalanine--D-glutamate ligase: murD (BJK06_15570).
- L-Glutamate <=> D-Glutamate (R00260, EC 5.1.1.3). Catalysed by glutamate racemase: BJK06_03160.
- LL-2,6-Diaminoheptanedioate <=> meso-2,6-Diaminoheptanedioate (R02735, EC 5.1.1.7). Catalysed by diaminopimelate epimerase: BJK06_02060.
- meso-2,6-Diaminoheptanedioate => L-Lysine. meso-2,6-Diaminoheptanedioate <=> L-Lysine + CO2 (R00451, EC 4.1.1.20). Catalysed by diaminopimelate decarboxylase: BJK06_00690.
